Oxidative phosphorylation in Asticcacaulis excentricus CB 48

Class: Energy metabolism. Proteins placed by automatic annotation (unreviewed entries).

Member: cytochrome-c oxidase (EC 7.1.1.9). Genes: Astex_3442 (E8RUA3), Astex_2616 (E8RV61)
  4 Fe(II)-[cytochrome c] + O2 + 8 H(+)(in) = 4 Fe(III)-[cytochrome c] + 2 H2O + 4 H(+)(out) [RHEA:11436]
Other members. Genes: Astex_3439 (E8RUA0)
